# Pyrimidine metabolism - Pseudomonas hefeiensis
KEGG pathway phef00240
Organism: Pseudomonas hefeiensis (Prokaryotes > Bacteria > other Gammaproteobacteria > Pseudomonas)
Derived from the reference map by orthology, which does not show that the pathway is active here.
Class: Metabolism > Nucleotide metabolism

[Pyrimidine degradation, uracil => beta-alanine, thymine => 3-aminoisobutanoate (module M00046, complete in this genome)]
1) Uracil <=> 5,6-Dihydrouracil. 5,6-Dihydrouracil + NAD+ <=> Uracil + NADH + H+ (R00977, EC 1.3.1.1). Catalysed by dihydropyrimidine dehydrogenase (NAD+) subunit PreT: PSH57_16570; dihydropyrimidine dehydrogenase (NAD+) subunit PreA: preA (PSH57_16575).
2) 5,6-Dihydrouracil <=> 3-Ureidopropionate. 5,6-Dihydrouracil + H2O <=> 3-Ureidopropionate (R02269, EC 3.5.2.2). Catalysed by dihydropyrimidinase: hydA (PSH57_16565).
3) 3-Ureidopropionate => beta-Alanine. 3-Ureidopropionate + H2O <=> beta-Alanine + CO2 + Ammonia (R00905, EC 3.5.1.6). Catalysed by beta-ureidopropionase / N-carbamoyl-L-amino-acid hydrolase: PSH57_16555.
4) New starting compound: Thymine <=> (R)-5,6-Dihydrothymine. (R)-5,6-Dihydrothymine + NAD+ <=> Thymine + NADH + H+ (R11026, EC 1.3.1.1). Catalysed by dihydropyrimidine dehydrogenase (NAD+) subunit PreT: PSH57_16570; dihydropyrimidine dehydrogenase (NAD+) subunit PreA: preA.
5) (R)-5,6-Dihydrothymine <=> (R)-3-Ureidoisobutyrate. (R)-5,6-Dihydrothymine + H2O <=> (R)-3-Ureidoisobutyrate (R03055, EC 3.5.2.2). Catalysed by dihydropyrimidinase: hydA.
6) (R)-3-Ureidoisobutyrate => (R)-3-Amino-2-methylpropanoate. (R)-3-Ureidoisobutyrate + H2O <=> (R)-3-Amino-2-methylpropanoate + CO2 + Ammonia (R04666, EC 3.5.1.6). Catalysed by beta-ureidopropionase / N-carbamoyl-L-amino-acid hydrolase: PSH57_16555.

[Pyrimidine ribonucleotide biosynthesis, UMP => UDP/UTP,CDP/CTP (module M00052, complete in this genome)]
1) UMP <=> UDP. ATP + UMP <=> ADP + UDP (R00158, EC 2.7.4.22). Catalysed by uridylate kinase: pyrH (PSH57_23110).
2) UDP <=> UTP. ATP + UDP <=> ADP + UTP (R00156, EC 2.7.4.6). Catalysed by nucleoside-diphosphate kinase: ndk (PSH57_23610).
3) UTP => CTP. ATP + UTP + Ammonia <=> ADP + Orthophosphate + CTP (R00571, EC 6.3.4.2). Catalysed by CTP synthase: PSH57_23030. Alternatively: ATP + UTP + L-Glutamine + H2O <=> ADP + Orthophosphate + CTP + L-Glutamate (R00573, EC 6.3.4.2). Catalysed by CTP synthase: PSH57_23030.
4) CTP <=> CDP. ATP + CDP <=> ADP + CTP (R00570, EC 2.7.4.6). Catalysed by nucleoside-diphosphate kinase: ndk.

[De novo pyrimidine biosynthesis, glutamine (+ PRPP) => UMP (module M00051, partly present)]
1) L-Glutamine => Carbamoyl phosphate. 2 ATP + L-Glutamine + HCO3- + H2O <=> 2 ADP + Orthophosphate + L-Glutamate + Carbamoyl phosphate (R00575, EC 6.3.5.5). Catalysed by carbamoyl-phosphate synthase large subunit: carB (PSH57_04040); carbamoyl-phosphate synthase small subunit: carA (PSH57_04035).
2) Carbamoyl phosphate => N-Carbamoyl-L-aspartate. Carbamoyl phosphate + L-Aspartate <=> Orthophosphate + N-Carbamoyl-L-aspartate (R01397, EC 2.1.3.2). Catalysed by aspartate carbamoyltransferase catalytic subunit: PSH57_27075.
3) N-Carbamoyl-L-aspartate <=> (S)-Dihydroorotate. (S)-Dihydroorotate + H2O <=> N-Carbamoyl-L-aspartate (R01993, EC 3.5.2.3). Catalysed by dihydroorotase: pyrC (PSH57_06230), PSH57_27080.
4) (S)-Dihydroorotate <=> Orotate. (S)-Dihydroorotate + Quinone <=> Orotate + Hydroquinone (R01868, EC 1.3.5.2). Catalysed by dihydroorotate dehydrogenase: PSH57_19715.
5) Orotate + 5-Phospho-alpha-D-ribose 1-diphosphate <=> Orotidine 5'-phosphate. Orotidine 5'-phosphate + Diphosphate <=> Orotate + 5-Phospho-alpha-D-ribose 1-diphosphate (R01870, EC 2.4.2.10). Catalysed by orotate phosphoribosyltransferase: pyrE (PSH57_28285).
6) Orotidine 5'-phosphate => UMP. Orotidine 5'-phosphate <=> UMP + CO2 (R00965, EC 4.1.1.23). Catalysed by orotidine-5'-phosphate decarboxylase: pyrF (PSH57_07775).

[Pyrimidine deoxyribonucleotide biosynthesis, UDP => dTTP (module M00938, partly present)]
1) UDP => dUDP. dUDP + Thioredoxin disulfide + H2O <=> Thioredoxin + UDP (R02018, EC 1.17.4.1). Catalysed by ribonucleoside-diphosphate reductase beta chain: PSH57_06570.
2) dUDP <=> dUTP. ATP + dUDP <=> ADP + dUTP (R02331, EC 2.7.4.6). Catalysed by nucleoside-diphosphate kinase: ndk.
3) dUTP => dUMP. dUTP + H2O <=> dUMP + Diphosphate (R02100, EC 3.6.1.23). Catalysed by dUTP diphosphatase: dut (PSH57_28270).
4) dUMP => dTMP. dUMP + 5,10-Methylenetetrahydrofolate <=> Dihydrofolate + dTMP (R02101, EC 2.1.1.45). Catalysed by thymidylate synthase: PSH57_01320.
5) dTMP => dTDP. ATP + dTMP <=> ADP + dTDP (R02094, EC 2.7.4.9). Catalysed by dTMP kinase: tmk (PSH57_08080).
6) dTDP <=> dTTP. ATP + dTDP <=> ADP + dTTP (R02093, EC 2.7.4.6). Catalysed by nucleoside-diphosphate kinase: ndk.

[Deoxyribonucleotide biosynthesis, ADP/GDP/CDP/UDP => dATP/dGTP/dCTP/dUTP (module M00053, partly present)]
1) ADP => dADP. dADP + Thioredoxin disulfide + H2O <=> Thioredoxin + ADP (R02017, EC 1.17.4.1). Catalysed by ribonucleoside-diphosphate reductase beta chain: PSH57_06570.
2) dADP => dATP. ATP + dADP <=> ADP + dATP (R01137, EC 2.7.4.6). Catalysed by nucleoside-diphosphate kinase: ndk.
3) New starting compound: GDP => dGDP. dGDP + Thioredoxin disulfide + H2O <=> GDP + Thioredoxin (R02019, EC 1.17.4.1). Catalysed by ribonucleoside-diphosphate reductase beta chain: PSH57_06570.
4) dGDP => dGTP. ATP + dGDP <=> ADP + dGTP (R01857, EC 2.7.4.6). Catalysed by nucleoside-diphosphate kinase: ndk.
5) New starting compound: CDP => dCDP. dCDP + Thioredoxin disulfide + H2O <=> Thioredoxin + CDP (R02024, EC 1.17.4.1). Catalysed by ribonucleoside-diphosphate reductase beta chain: PSH57_06570.
6) dCDP <=> dCTP. ATP + dCDP <=> ADP + dCTP (R02326, EC 2.7.4.6). Catalysed by nucleoside-diphosphate kinase: ndk.
7) New starting compound: UDP => dUDP. Reaction R02018 (PSH57_06570), as in step 1 of module M00938.
8) dUDP <=> dUTP. Reaction R02331 (ndk), as in step 2 of module M00938.

[Further reactions]
  3-Oxopropanoate => 3-Hydroxypropanoate. 3-Hydroxypropanoate + NADP+ <=> 3-Oxopropanoate + NADPH + H+ (R09289, EC 1.1.1.-). Catalysed by 3-hydroxy acid dehydrogenase / malonic semialdehyde reductase: PSH57_02985.
  Uracil => UMP. UMP + Diphosphate <=> Uracil + 5-Phospho-alpha-D-ribose 1-diphosphate (R00966, EC 2.4.2.9). Catalysed by uracil phosphoribosyltransferase: upp (PSH57_24015); pyrimidine operon attenuation protein / uracil phosphoribosyltransferase: pyrR (PSH57_27070).
  UMP => Uridine. UMP + H2O <=> Uridine + Orthophosphate (R00963, EC 3.1.3.5). Catalysed by 5'-nucleotidase: PSH57_20150; 5'/3'-nucleotidase: surE (PSH57_22980).
  UMP => Uracil. UMP + H2O <=> Uracil + D-Ribose 5-phosphate (R12955, EC 3.2.2.10). Catalysed by pyrimidine/purine-5'-nucleotide nucleosidase: ppnN (PSH57_16900).
  Uridine <=> Uracil. Uridine + Orthophosphate <=> Uracil + alpha-D-Ribose 1-phosphate (R01876, EC 2.4.2.2). Catalysed by purine/pyrimidine-nucleoside phosphorylase: PSH57_19900.
  dUMP => dUDP. ATP + dUMP <=> ADP + dUDP (R02098, EC 2.7.4.9). Catalysed by dTMP kinase: tmk.
  dUMP => Deoxyuridine. dUMP + H2O <=> Deoxyuridine + Orthophosphate (R02102, EC 3.1.3.5). Catalysed by 5'-nucleotidase: PSH57_20150; 5'/3'-nucleotidase: surE.
  dTMP => Thymidine. dTMP + H2O <=> Thymidine + Orthophosphate (R01569, EC 3.1.3.5). Catalysed by 5'-nucleotidase: PSH57_20150; 5'/3'-nucleotidase: surE.
  dTMP => Thymine. dTMP + H2O <=> Thymine + 2-Deoxy-D-ribose 1-phosphate (R12956, EC 3.2.2.10). Catalysed by pyrimidine/purine-5'-nucleotide nucleosidase: ppnN.
  Thymidine <=> Thymine + 2-Deoxy-D-ribose 1-phosphate. Thymidine + Orthophosphate <=> Thymine + 2-Deoxy-D-ribose 1-phosphate (R01570, EC 2.4.2.2). Catalysed by purine/pyrimidine-nucleoside phosphorylase: PSH57_19900.
  dTTP => dTMP. dTTP + H2O <=> dTMP + Diphosphate (R11323, EC 3.6.1.9, 3.6.1.-). Catalysed by nucleoside triphosphate diphosphatase: mazG (PSH57_06985); nucleoside triphosphate pyrophosphatase: PSH57_04385.
  UTP => UMP. UTP + H2O <=> UMP + Diphosphate (R00662, EC 3.6.1.9, 3.6.1.-). Catalysed by nucleoside triphosphate diphosphatase: mazG; nucleoside triphosphate pyrophosphatase: PSH57_04385; UTP pyrophosphatase: PSH57_26790.
  UTP => dUTP. UTP + Formate <=> dUTP + CO2 + H2O (R11635, EC 1.1.98.6). Catalysed by ribonucleoside-triphosphate reductase (formate): PSH57_13755.
  CTP => CMP. CTP + H2O <=> CMP + Diphosphate (R00515, EC 3.6.1.9, 3.6.1.-). Catalysed by nucleoside triphosphate diphosphatase: mazG; nucleoside triphosphate pyrophosphatase: PSH57_04385.
  CMP => Cytosine. CMP + H2O <=> Cytosine + D-Ribose 5-phosphate (R00510, EC 3.2.2.10). Catalysed by pyrimidine/purine-5'-nucleotide nucleosidase: ppnN.
  Cytosine => Uracil. Cytosine + H2O <=> Uracil + Ammonia (R00974, EC 3.5.4.1). Catalysed by cytosine/creatinine deaminase: codA (PSH57_08830).
  Cytosine <=> Cytidine. Cytidine + Orthophosphate <=> Cytosine + alpha-D-Ribose 1-phosphate (R02296, EC 2.4.2.2). Catalysed by purine/pyrimidine-nucleoside phosphorylase: PSH57_19900.
  CMP => Cytidine. CMP + H2O <=> Cytidine + Orthophosphate (R00511, EC 3.1.3.5). Catalysed by 5'-nucleotidase: PSH57_20150; 5'/3'-nucleotidase: surE.
  CMP <=> CDP. ATP + CMP <=> ADP + CDP (R00512, EC 2.7.4.25). Catalysed by CMP/dCMP kinase: cmk (PSH57_20475).
  dCMP => Deoxycytidine. dCMP + H2O <=> Deoxycytidine + Orthophosphate (R01664, EC 3.1.3.5). Catalysed by 5'-nucleotidase: PSH57_20150; 5'/3'-nucleotidase: surE.
  dCMP <=> dCDP. ATP + dCMP <=> ADP + dCDP (R01665, EC 2.7.4.25). Catalysed by CMP/dCMP kinase: cmk.
  2'-Deoxy-5-hydroxymethylcytidine-5'-diphosphate => 2'-Deoxy-5-hydroxymethylcytidine-5'-triphosphate. 2'-Deoxy-5-hydroxymethylcytidine-5'-diphosphate + ATP <=> 2'-Deoxy-5-hydroxymethylcytidine-5'-triphosphate + ADP (R00139, EC 2.7.4.6). Catalysed by nucleoside-diphosphate kinase: ndk.
  dCTP => dUTP. dCTP + H2O <=> dUTP + Ammonia (R02325, EC 3.5.4.13). Catalysed by dCTP deaminase: dcd (PSH57_22705).
  CTP => dCTP. CTP + Formate <=> dCTP + CO2 + H2O (R11636, EC 1.1.98.6). Catalysed by ribonucleoside-triphosphate reductase (formate): PSH57_13755.
  5-Methylcytosine => Thymine. 5-Methylcytosine + H2O <=> Thymine + Ammonia (R01411, EC 3.5.4.1). Catalysed by cytosine/creatinine deaminase: codA.
  3'-UMP => Uridine. 3'-UMP + H2O <=> Uridine + Orthophosphate (R01877, EC 3.1.3.6). Catalysed by 5'/3'-nucleotidase: surE.
  3'-CMP => Cytidine. 3'-CMP + H2O <=> Cytidine + Orthophosphate (R02370, EC 3.1.3.6). Catalysed by 5'/3'-nucleotidase: surE.

[Modules complete in this genome]
  Pyrimidine degradation, uracil => beta-alanine, thymine => 3-aminoisobutanoate (M00046)
  Pyrimidine ribonucleotide biosynthesis, UMP => UDP/UTP,CDP/CTP (M00052)
